Selenocysteinyl-tRNA(Sec) biosynthesis in Athene cunicularia

Class: Aminoacyl-tRNA biosynthesis. Proteins placed by automatic annotation (unreviewed entries).

Sub-pathway: selenocysteinyl-tRNA(Sec) from L-seryl-tRNA(Sec) (archaeal/eukaryal route)
Step 2 of 2: O-phospho-L-seryl-tRNA(Sec):L-selenocysteinyl-tRNA synthase (EC 2.9.1.2). Genes: SEPSECS (A0A663LUD1)
  O-phospho-L-seryl-tRNA(Sec) + selenophosphate + H2O = L-selenocysteinyl-tRNA(Sec) + 2 phosphate [RHEA:25041]
